Organism: Musicola paradisiaca Ech703, genome GCF_000023545.1 (Gammaproteobacteria); 4 of 4 orthologous groups of one pathway present.

- SerA, Phosphoglycerate dehydrogenase (COG0111; EC 1.1.1.95): DD703_RS02690 (WP_012764158.1, 308 aa), DD703_RS02860 (WP_012764191.1, 410 aa), DD703_RS12825 (WP_015854261.1, 378 aa), DD703_RS14945 (WP_015854676.1, 326 aa)
  (2R)-3-phosphoglycerate + NAD(+) = 3-phosphooxypyruvate + NADH + H(+)
- SerC, Phosphoserine aminotransferase (COG1932; EC 2.6.1.52): DD703_RS11175 (WP_015853936.1, 361 aa)
  (1) O-phospho-L-serine + 2-oxoglutarate = 3-phosphooxypyruvate + L-glutamate. (2) 4-(phosphooxy)-L-threonine + 2-oxoglutarate = (R)-3-hydroxy-2-oxo-4-phosphooxybutanoate + L-glutamate
- SerB, Phosphoserine phosphatase (COG0560; EC 3.1.3.3): DD703_RS06305 (WP_012764875.1, 177 aa), DD703_RS13785 (WP_023638405.1, 220 aa), DD703_RS14595 (WP_015854605.1, 223 aa), DD703_RS17255 (WP_015855127.1, 325 aa)
  (1) O-phospho-L-serine + H2O = L-serine + phosphate. (2) O-phospho-D-serine + H2O = D-serine + phosphate
- GlyA, Glycine/serine hydroxymethyltransferase (COG0112; EC 2.1.2.1): DD703_RS13725 (WP_015854444.1, 417 aa)
  (6R)-5,10-methylene-5,6,7,8-tetrahydrofolate + glycine + H2O = (6S)-5,6,7,8-tetrahydrofolate + L-serine

Pathway or system: Serine biosynthesis.
